# Flavobacterium sp. 140616W15

Carbohydrate-active enzymes of this genome, by CAZy family (locus or protein name [GenBank protein]).
Taxonomy ID: 2478552
Lineage: cellular organisms; Bacteria; Pseudomonadati; FCB group; Bacteroidota/Chlorobiota group; Bacteroidota; Flavobacteriia; Flavobacteriales; Flavobacteriaceae; Flavobacterium; unclassified Flavobacterium
Glycoside Hydrolases (GH) in 44 proteins; GlycosylTransferases (GT) in 44 proteins; Polysaccharide Lyases (PL) in 2 proteins; Carbohydrate Esterases (CE) in 7 proteins; Carbohydrate-Binding Modules (CBM) in 9 proteins

GH1
  EAG11_04325 [AYN03479.1]
GH2
  EAG11_08985 [AYN06603.1]
GH3
  EAG11_06325 [AYN03841.1]
  EAG11_08230 [AYN04179.1]
  EAG11_12025 [AYN04807.1]
  EAG11_20380 [AYN06723.1]
  EAG11_21730 [AYN06471.1]
GH5+CBM6
  EAG11_20370 [AYN06246.1]
GH13
  EAG11_00970 [AYN02899.1]
  EAG11_04350 [AYN03484.1]
  EAG11_15780 [AYN05443.1]
GH18
  EAG11_13935 [AYN05122.1]
  EAG11_11410 [AYN06630.1]
GH20
  EAG11_00050 (fragment) [AYN02743.1]
  EAG11_00045 (fragment) [AYN02742.1]
  EAG11_00055 (fragment) [AYN02744.1]
  EAG11_19350 [AYN06708.1]
  EAG11_21790 [AYN06483.1]
GH23+CBM50+CBM50+CBM50
  EAG11_17595 [AYN05761.1]
GH25
  EAG11_14230 [AYN05174.1]
GH28
  EAG11_07960 [AYN04133.1]
  EAG11_08020 [AYN06587.1]
GH30
  EAG11_20365 [AYN06245.1]
  EAG11_20360 [AYN06244.1]
GH33
  EAG11_08890 [AYN04290.1]
GH35
  EAG11_02370 [AYN06524.1]
GH37
  EAG11_21105 [AYN06368.1]
GH42
  EAG11_16980 [AYN05655.1]
GH43
  EAG11_04220 [AYN03460.1]
GH63
  EAG11_16975 [AYN06686.1]
GH65
  EAG11_15770 [AYN05441.1]
GH73+CBM50
  EAG11_00645 [AYN02843.1]
GH92
  EAG11_08975 [AYN04304.1]
  EAG11_02275 [AYN03126.1]
  EAG11_08980 [AYN04305.1]
GH97
  EAG11_09010 [AYN04308.1]
  EAG11_15775 [AYN05442.1]
GH105
  EAG11_07970 [AYN04134.1]
GH109
  EAG11_02375 [AYN03145.1]
GH125
  EAG11_08970 [AYN06602.1]
GH144
  EAG11_04200 [AYN03458.1]
GH171
  EAG11_21745 [AYN06474.1]
  EAG11_21800 [AYN06485.1]
GT2
  EAG11_03935 [AYN03417.1]
  EAG11_14350 [AYN05195.1]
  EAG11_03060 [AYN03263.1]
  EAG11_01525 [AYN02993.1]
  EAG11_08835 [AYN04279.1]
  EAG11_14315 [AYN05188.1]
  EAG11_13365 [AYN05025.1]
  EAG11_14340 [AYN05193.1]
  EAG11_14345 [AYN05194.1]
  EAG11_06715 [AYN03916.1]
  EAG11_19845 [AYN06718.1]
  EAG11_03070 [AYN06533.1]
  EAG11_16130 [AYN05506.1]
  EAG11_14940 [AYN05301.1]
  EAG11_18035 [AYN05845.1]
GT2+GT2
  EAG11_01800 [AYN03045.1]
GT4
  EAG11_14420 [AYN05206.1]
  EAG11_14275 [AYN05181.1]
  EAG11_14410 [AYN05204.1]
  EAG11_10475 (BshA) [AYN04543.1]
  EAG11_03025 [AYN03257.1]
  EAG11_03015 [AYN03255.1]
  EAG11_14415 [AYN05205.1]
  EAG11_13835 [AYN05102.1]
  EAG11_14260 [AYN05179.1]
GT5
  EAG11_18770 (fragment) [AYN05969.1]
GT9
  EAG11_01015 [AYN02903.1]
  EAG11_18075 (fragment) [AYN06698.1]
GT14
  EAG11_14330 [AYN05191.1]
GT19
  EAG11_15615 [AYN05416.1]
GT28
  EAG11_21655 (MurG) [AYN06460.1]
GT30
  EAG11_21175 [AYN06377.1]
GT51
  EAG11_19530 [AYN06103.1]
  EAG11_17405 [AYN05730.1]
  EAG11_15225 (PbpC) [AYN05346.1]
  EAG11_18745 [AYN05966.1]
GT119
  EAG11_15590 [AYN05411.1]
  EAG11_21650 [AYN06459.1]
GT122
  EAG11_14425 (fragment) [AYN05207.1]
GTnc
  EAG11_01790 [AYN03043.1]
  EAG11_13850 [AYN05105.1]
  EAG11_03020 [AYN03256.1]
  EAG11_19915 [AYN06171.1]
  EAG11_20285 [AYN06229.1]
PL1
  EAG11_03345 [AYN03314.1]
PL1+CBM77
  EAG11_16895 [AYN05640.1]
CE4
  EAG11_18335 [AYN05899.1]
  EAG11_20690 [AYN06727.1]
CE9
  EAG11_08895 (NagA) [AYN04291.1]
CE11
  EAG11_06625 [AYN06568.1]
CE12
  EAG11_07955 [AYN04132.1]
CE14
  EAG11_11165 (Bshb1) [AYN04660.1]
CE20
  EAG11_08880 [AYN04288.1]
CBM50
  EAG11_13975 [AYN05130.1]
CBM50+CBM50+CBM50+CBM50
  EAG11_02355 [AYN03142.1]
  EAG11_02360 [AYN03143.1]
CBM98+CBM48+GH13
  EAG11_15735 [AYN05435.1]